MapMan bin: RNA processing > organelle machinery > RNA modification > C-to-U RNA editing > PPR-type RNA editing factor activities
Species: Panicum hallii
Database: MapMan bin assignment (PLAZA 5.0)
Identifier: 16.11.3.3.4
Parent bin: RNA processing > organelle machinery > RNA modification > C-to-U RNA editing
Child terms with annotated genes: RNA processing > organelle machinery > RNA modification > C-to-U RNA editing > PPR-type RNA editing factor activities > RNA editing factor (SLO1) (1); RNA processing > organelle machinery > RNA modification > C-to-U RNA editing > PPR-type RNA editing factor activities > RNA editing factor (MEF12) (1); RNA processing > organelle machinery > RNA modification > C-to-U RNA editing > PPR-type RNA editing factor activities > RNA editing factor (MEF13) (1); RNA processing > organelle machinery > RNA modification > C-to-U RNA editing > PPR-type RNA editing factor activities > RNA editing factor (MEF14) (1); RNA processing > organelle machinery > RNA modification > C-to-U RNA editing > PPR-type RNA editing factor activities > RNA editing factor (MEF18) (1); RNA processing > organelle machinery > RNA modification > C-to-U RNA editing > PPR-type RNA editing factor activities > RNA editing factor (MEF21) (1); RNA processing > organelle machinery > RNA modification > C-to-U RNA editing > PPR-type RNA editing factor activities > RNA editing factor (DYW2) (2); RNA processing > organelle machinery > RNA modification > C-to-U RNA editing > PPR-type RNA editing factor activities > RNA editing factor (AHG11) (1); RNA processing > organelle machinery > RNA modification > C-to-U RNA editing > PPR-type RNA editing factor activities > RNA editing factor (SLO2) (1); RNA processing > organelle machinery > RNA modification > C-to-U RNA editing > PPR-type RNA editing factor activities > RNA editing factor (POCO) (2); RNA processing > organelle machinery > RNA modification > C-to-U RNA editing > PPR-type RNA editing factor activities > RNA editing factor (MEF37) (1); RNA processing > organelle machinery > RNA modification > C-to-U RNA editing > PPR-type RNA editing factor activities > RNA editing factor (MEF29) (1); RNA processing > organelle machinery > RNA modification > C-to-U RNA editing > PPR-type RNA editing factor activities > RNA editing factor (REME1) (1); RNA processing > organelle machinery > RNA modification > C-to-U RNA editing > PPR-type RNA editing factor activities > RNA editing factor (REME2/PGL1) (1); RNA processing > organelle machinery > RNA modification > C-to-U RNA editing > PPR-type RNA editing factor activities > RNA editing factor (MEF35) (1); RNA processing > organelle machinery > RNA modification > C-to-U RNA editing > PPR-type RNA editing factor activities > RNA editing factor (OTP72) (2); RNA processing > organelle machinery > RNA modification > C-to-U RNA editing > PPR-type RNA editing factor activities > RNA editing factor (OTP71) (1); RNA processing > organelle machinery > RNA modification > C-to-U RNA editing > PPR-type RNA editing factor activities > RNA editing factor (OTP87) (1); RNA processing > organelle machinery > RNA modification > C-to-U RNA editing > PPR-type RNA editing factor activities > RNA editing factor (MEF32) (1); RNA processing > organelle machinery > RNA modification > C-to-U RNA editing > PPR-type RNA editing factor activities > RNA editing factor (MEF1) (1); RNA processing > organelle machinery > RNA modification > C-to-U RNA editing > PPR-type RNA editing factor activities > RNA editing factor (MEF25) (1); RNA processing > organelle machinery > RNA modification > C-to-U RNA editing > PPR-type RNA editing factor activities > RNA editing factor (SLG1) (1); RNA processing > organelle machinery > RNA modification > C-to-U RNA editing > PPR-type RNA editing factor activities > RNA editing factor (DYW7) (1); RNA processing > organelle machinery > RNA modification > C-to-U RNA editing > PPR-type RNA editing factor activities > RNA editing factor (DEK36) (1); RNA processing > organelle machinery > RNA modification > C-to-U RNA editing > PPR-type RNA editing factor activities > RNA editing factor (GRS1/EMP9) (1); RNA processing > organelle machinery > RNA modification > C-to-U RNA editing > PPR-type RNA editing factor activities > RNA editing factor (CLB19) (1); RNA processing > organelle machinery > RNA modification > C-to-U RNA editing > PPR-type RNA editing factor activities > RNA editing factor (ECB2/VAC1) (1); RNA processing > organelle machinery > RNA modification > C-to-U RNA editing > PPR-type RNA editing factor activities > RNA editing factor (AEF1) (1); RNA processing > organelle machinery > RNA modification > C-to-U RNA editing > PPR-type RNA editing factor activities > RNA editing factor (CRR21) (1); RNA processing > organelle machinery > RNA modification > C-to-U RNA editing > PPR-type RNA editing factor activities > RNA editing factor (CRR22) (1); RNA processing > organelle machinery > RNA modification > C-to-U RNA editing > PPR-type RNA editing factor activities > RNA editing factor (CRR28) (1); RNA processing > organelle machinery > RNA modification > C-to-U RNA editing > PPR-type RNA editing factor activities > RNA editing factor (ELI1) (1); RNA processing > organelle machinery > RNA modification > C-to-U RNA editing > PPR-type RNA editing factor activities > RNA editing factor (OTP81) (1); RNA processing > organelle machinery > RNA modification > C-to-U RNA editing > PPR-type RNA editing factor activities > RNA editing factor (MEF7) (1); RNA processing > organelle machinery > RNA modification > C-to-U RNA editing > PPR-type RNA editing factor activities > RNA editing factor (OTP85) (1); RNA processing > organelle machinery > RNA modification > C-to-U RNA editing > PPR-type RNA editing factor activities > RNA editing factor (OTP86) (1); RNA processing > organelle machinery > RNA modification > C-to-U RNA editing > PPR-type RNA editing factor activities > RNA editing factor (ECD1) (1); RNA processing > organelle machinery > RNA modification > C-to-U RNA editing > PPR-type RNA editing factor activities > RNA editing factor (OTP90) (1); RNA processing > organelle machinery > RNA modification > C-to-U RNA editing > PPR-type RNA editing factor activities > RNA editing factor (PPME) (1); RNA processing > organelle machinery > RNA modification > C-to-U RNA editing > PPR-type RNA editing factor activities > RNA editing factor (DOT4) (1); RNA processing > organelle machinery > RNA modification > C-to-U RNA editing > PPR-type RNA editing factor activities > RNA editing factor (MEF8-group) (1); RNA processing > organelle machinery > RNA modification > C-to-U RNA editing > PPR-type RNA editing factor activities > RNA editing factor (PDM2) (1); RNA processing > organelle machinery > RNA modification > C-to-U RNA editing > PPR-type RNA editing factor activities > RNA editing factor (CWM1) (1); RNA processing > organelle machinery > RNA modification > C-to-U RNA editing > PPR-type RNA editing factor activities > RNA editing factor (CRR2) (1); RNA processing > organelle machinery > RNA modification > C-to-U RNA editing > PPR-type RNA editing factor activities > RNA editing factor (COD1) (1); RNA processing > organelle machinery > RNA modification > C-to-U RNA editing > PPR-type RNA editing factor activities > RNA editing factor (PGN) (1); RNA processing > organelle machinery > RNA modification > C-to-U RNA editing > PPR-type RNA editing factor activities > RNA editing factor (MEF9) (1); RNA processing > organelle machinery > RNA modification > C-to-U RNA editing > PPR-type RNA editing factor activities > RNA editing factor (MEF10) (1); RNA processing > organelle machinery > RNA modification > C-to-U RNA editing > PPR-type RNA editing factor activities > RNA editing factor (MEF11) (1)

RNA processing > organelle machinery > RNA modification > C-to-U RNA editing > PPR-type RNA editing factor activities > RNA editing factor (SLO1) (1):
- Pahal.9G298000

RNA processing > organelle machinery > RNA modification > C-to-U RNA editing > PPR-type RNA editing factor activities > RNA editing factor (MEF12) (1):
Pahal.7G218700

RNA processing > organelle machinery > RNA modification > C-to-U RNA editing > PPR-type RNA editing factor activities > RNA editing factor (MEF13) (1):
- Pahal.9G399800

RNA processing > organelle machinery > RNA modification > C-to-U RNA editing > PPR-type RNA editing factor activities > RNA editing factor (MEF14) (1):
Pahal.8G188300

RNA processing > organelle machinery > RNA modification > C-to-U RNA editing > PPR-type RNA editing factor activities > RNA editing factor (MEF18) (1):
Pahal.5G330500

RNA processing > organelle machinery > RNA modification > C-to-U RNA editing > PPR-type RNA editing factor activities > RNA editing factor (MEF21) (1):
- Pahal.3G262000

RNA processing > organelle machinery > RNA modification > C-to-U RNA editing > PPR-type RNA editing factor activities > RNA editing factor (DYW2) (2):
- Pahal.3G156300
- Pahal.5G167300

RNA processing > organelle machinery > RNA modification > C-to-U RNA editing > PPR-type RNA editing factor activities > RNA editing factor (AHG11) (1):
Pahal.9G383300

RNA processing > organelle machinery > RNA modification > C-to-U RNA editing > PPR-type RNA editing factor activities > RNA editing factor (SLO2) (1):
- Pahal.7G155000

RNA processing > organelle machinery > RNA modification > C-to-U RNA editing > PPR-type RNA editing factor activities > RNA editing factor (POCO) (2):
- Pahal.2G091200
- Pahal.5G408700

RNA processing > organelle machinery > RNA modification > C-to-U RNA editing > PPR-type RNA editing factor activities > RNA editing factor (MEF37) (1):
Pahal.9G236300

RNA processing > organelle machinery > RNA modification > C-to-U RNA editing > PPR-type RNA editing factor activities > RNA editing factor (MEF29) (1):
Pahal.4G300100

RNA processing > organelle machinery > RNA modification > C-to-U RNA editing > PPR-type RNA editing factor activities > RNA editing factor (REME1) (1):
- Pahal.6G262200

RNA processing > organelle machinery > RNA modification > C-to-U RNA editing > PPR-type RNA editing factor activities > RNA editing factor (REME2/PGL1) (1):
- Pahal.3G039200

RNA processing > organelle machinery > RNA modification > C-to-U RNA editing > PPR-type RNA editing factor activities > RNA editing factor (MEF35) (1):
- Pahal.3G276700

RNA processing > organelle machinery > RNA modification > C-to-U RNA editing > PPR-type RNA editing factor activities > RNA editing factor (OTP72) (2):
Pahal.5G012200 Pahal.9G016300

RNA processing > organelle machinery > RNA modification > C-to-U RNA editing > PPR-type RNA editing factor activities > RNA editing factor (OTP71) (1):
Pahal.5G290400

RNA processing > organelle machinery > RNA modification > C-to-U RNA editing > PPR-type RNA editing factor activities > RNA editing factor (OTP87) (1):
- Pahal.2G263500

RNA processing > organelle machinery > RNA modification > C-to-U RNA editing > PPR-type RNA editing factor activities > RNA editing factor (MEF32) (1):
Pahal.3G281500

RNA processing > organelle machinery > RNA modification > C-to-U RNA editing > PPR-type RNA editing factor activities > RNA editing factor (MEF1) (1):
Pahal.5G225100

RNA processing > organelle machinery > RNA modification > C-to-U RNA editing > PPR-type RNA editing factor activities > RNA editing factor (MEF25) (1):
Pahal.9G400700

RNA processing > organelle machinery > RNA modification > C-to-U RNA editing > PPR-type RNA editing factor activities > RNA editing factor (SLG1) (1):
- Pahal.7G160700

RNA processing > organelle machinery > RNA modification > C-to-U RNA editing > PPR-type RNA editing factor activities > RNA editing factor (DYW7) (1):
Pahal.6G174000

RNA processing > organelle machinery > RNA modification > C-to-U RNA editing > PPR-type RNA editing factor activities > RNA editing factor (DEK36) (1):
Pahal.9G064200

RNA processing > organelle machinery > RNA modification > C-to-U RNA editing > PPR-type RNA editing factor activities > RNA editing factor (GRS1/EMP9) (1):
- Pahal.2G484500

RNA processing > organelle machinery > RNA modification > C-to-U RNA editing > PPR-type RNA editing factor activities > RNA editing factor (CLB19) (1):
- Pahal.1G413500

RNA processing > organelle machinery > RNA modification > C-to-U RNA editing > PPR-type RNA editing factor activities > RNA editing factor (ECB2/VAC1) (1):
- Pahal.3G171000

RNA processing > organelle machinery > RNA modification > C-to-U RNA editing > PPR-type RNA editing factor activities > RNA editing factor (AEF1) (1):
- Pahal.7G279500

RNA processing > organelle machinery > RNA modification > C-to-U RNA editing > PPR-type RNA editing factor activities > RNA editing factor (CRR21) (1):
Pahal.5G250300

RNA processing > organelle machinery > RNA modification > C-to-U RNA editing > PPR-type RNA editing factor activities > RNA editing factor (CRR22) (1):
Pahal.4G353000

RNA processing > organelle machinery > RNA modification > C-to-U RNA editing > PPR-type RNA editing factor activities > RNA editing factor (CRR28) (1):
Pahal.2G061400

RNA processing > organelle machinery > RNA modification > C-to-U RNA editing > PPR-type RNA editing factor activities > RNA editing factor (ELI1) (1):
Pahal.2G006100

RNA processing > organelle machinery > RNA modification > C-to-U RNA editing > PPR-type RNA editing factor activities > RNA editing factor (OTP81) (1):
Pahal.5G494400

RNA processing > organelle machinery > RNA modification > C-to-U RNA editing > PPR-type RNA editing factor activities > RNA editing factor (MEF7) (1):
Pahal.5G261800

RNA processing > organelle machinery > RNA modification > C-to-U RNA editing > PPR-type RNA editing factor activities > RNA editing factor (OTP85) (1):
Pahal.9G052900

RNA processing > organelle machinery > RNA modification > C-to-U RNA editing > PPR-type RNA editing factor activities > RNA editing factor (OTP86) (1):
Pahal.7G185100

RNA processing > organelle machinery > RNA modification > C-to-U RNA editing > PPR-type RNA editing factor activities > RNA editing factor (ECD1) (1):
- Pahal.3G079400

RNA processing > organelle machinery > RNA modification > C-to-U RNA editing > PPR-type RNA editing factor activities > RNA editing factor (OTP90) (1):
Pahal.2G431700

RNA processing > organelle machinery > RNA modification > C-to-U RNA editing > PPR-type RNA editing factor activities > RNA editing factor (PPME) (1):
- Pahal.2G481100

RNA processing > organelle machinery > RNA modification > C-to-U RNA editing > PPR-type RNA editing factor activities > RNA editing factor (DOT4) (1):
- Pahal.6G271000

RNA processing > organelle machinery > RNA modification > C-to-U RNA editing > PPR-type RNA editing factor activities > RNA editing factor (MEF8-group) (1):
Pahal.5G167300

RNA processing > organelle machinery > RNA modification > C-to-U RNA editing > PPR-type RNA editing factor activities > RNA editing factor (PDM2) (1):
Pahal.5G279700

RNA processing > organelle machinery > RNA modification > C-to-U RNA editing > PPR-type RNA editing factor activities > RNA editing factor (CWM1) (1):
Pahal.5G509900

RNA processing > organelle machinery > RNA modification > C-to-U RNA editing > PPR-type RNA editing factor activities > RNA editing factor (CRR2) (1):
- Pahal.5G090500

RNA processing > organelle machinery > RNA modification > C-to-U RNA editing > PPR-type RNA editing factor activities > RNA editing factor (COD1) (1):
Pahal.4G334100

RNA processing > organelle machinery > RNA modification > C-to-U RNA editing > PPR-type RNA editing factor activities > RNA editing factor (PGN) (1):
Pahal.5G398900

RNA processing > organelle machinery > RNA modification > C-to-U RNA editing > PPR-type RNA editing factor activities > RNA editing factor (MEF9) (1):
- Pahal.4G264600

RNA processing > organelle machinery > RNA modification > C-to-U RNA editing > PPR-type RNA editing factor activities > RNA editing factor (MEF10) (1):
Pahal.5G111900

RNA processing > organelle machinery > RNA modification > C-to-U RNA editing > PPR-type RNA editing factor activities > RNA editing factor (MEF11) (1):
- Pahal.1G073200
